Pyruvate metabolism in unclassified Candidatus Gastranaerophilales (metagenomic species pangenome msp_1390)
Subsystem of Gut microbiome atlas model msp_1390, a genome-scale metabolic model of unclassified Candidatus Gastranaerophilales (metagenomic species pangenome msp_1390). It holds 11 reactions.
The model file names no subsystems; reactions are grouped by the subsystem or pathway that their identifiers have in BiGG, VMH, KEGG or MetaCyc, so a group may be only a fragment of its pathway.

1. ATP:pyruvate,orthophosphate phosphotransferase, EC 2.7.9.1
   PPi + AMP + Phosphoenolpyruvate => ATP + Phosphate + Pyruvate + H+  (cytosol)

2. Pyruvate:oxygen 2-oxidoreductase (phosphorylating), EC 1.2.3.3
   O2 + Phosphate + Pyruvate + 2 H+ => CO2 + H2O2 + Acetylphosphate  (cytosol)

3. (S)-Malate:NADP+ oxidoreductase(oxaloacetate-decarboxylating), EC 1.1.1.38, 1.1.1.39, 1.1.1.40, 4.1.1.3
   NAD + L-Malate <=> NADH + CO2 + Pyruvate  (cytosol)

4. (S)-Malate:NADP+ oxidoreductase(oxaloacetate-decarboxylating), EC 1.1.1.38, 1.1.1.39, 1.1.1.40, 4.1.1.3
   NADP + L-Malate <=> NADPH + CO2 + Pyruvate  (cytosol)

5. (R)-Lactate:NAD+ oxidoreductase, EC 1.1.1.28
   NADH + Pyruvate + H+ => NAD + D-Lactate  (cytosol)

6. Oxaloacetate carboxy-lyase, EC 4.1.1.3
   Oxaloacetate + H+ => CO2 + Pyruvate  (cytosol)

7. Acetyl adenylate:CoA ligase (AMP-forming), EC 6.2.1.1
   CoA + Acetyl adenylate => AMP + Acetyl-CoA  (cytosol)

8. Acetate:CoA ligase (AMP-forming), EC 6.2.1.1
   PPi + Acetyl adenylate => ATP + Acetate + H+  (cytosol)

9. S-(2-Hydroxyacyl)glutathione hydrolase, EC 3.1.2.6
   H2O + (R)-S-Lactoylglutathione => GSH + H+ + D-Lactate  (cytosol)

10. NTP:pyruvate O2-phosphotransferase, EC 2.7.1.40
   Phosphoenolpyruvate + NDP => Pyruvate + NTP  (cytosol)

11. (R)-S-Lactoylglutathione methylglyoxal-lyase (isomerizing), EC 4.4.1.5
   (R)-S-Lactoylglutathione => GSH + 2-Oxopropanal  (cytosol)